AGORA2 Bacillus cereus FORC 005: Citric acid cycle
Organism: Bacillus cereus FORC 005
25 reactions and 18 genes.

1. aconitase (half-reaction A, Citrate hydro-lyase) (ACONTa), EC 4.2.1.3
   Citrate <-> cis-Aconitate + H2O  (cytosol)
   Genes: Bacillus_cereus_FORC_005__.RAST.CDS.3579 and Bacillus_cereus_FORC_005__.RAST.CDS.3579

2. aconitase (half-reaction B, Isocitrate hydro-lyase) (ACONTb), EC 4.2.1.3
   cis-Aconitate + H2O <-> Isocitrate  (cytosol)
   Genes: Bacillus_cereus_FORC_005__.RAST.CDS.3579 and Bacillus_cereus_FORC_005__.RAST.CDS.3579

3. isocitrate dehydrogenase NAD irreversible (ICDHxi)
   Isocitrate + NAD+ -> 2-Oxoglutarate + CO2 + NADH  (cytosol)

4. isocitrate dehydrogenase (NADP) (ICDHyr), EC 1.1.1.42
   Isocitrate + NADP+ <-> 2-Oxoglutarate + CO2 + NADPH  (cytosol)

5. 2-oxoglutarate synthase (rev) (OOR2r), EC 1.2.7.3
   CO2 + Reduced ferredoxin + Succinyl-CoA <-> 2-Oxoglutarate + CoA + Oxidized ferredoxin + H+  (cytosol)
   Genes: Bacillus_cereus_FORC_005__.RAST.CDS.3742 or Bacillus_cereus_FORC_005__.RAST.CDS.3741

6. 2-oxoglutarate dehydrogenase (r0163c), EC 1.2.4.2
   2-Oxoglutarate + H+ + Thiamine diphosphate -> 3-Carboxy-1-hydroxypropyl-ThPP + CO2  (cytosol)
   Genes: Bacillus_cereus_FORC_005__.RAST.CDS.1188

7. 3-Carboxy-1-hydroxypropyl-ThPP:lipoamide (3CARLPDH), EC 1.2.4.2
   3-Carboxy-1-hydroxypropyl-ThPP + lipoamide <-> S-Succinyldihydrolipoamide + Thiamine diphosphate  (cytosol)
   Genes: Bacillus_cereus_FORC_005__.RAST.CDS.1188

8. Isocitrate lyase (ICL), EC 4.1.3.1
   Isocitrate -> glyoxylate + Succinate  (cytosol)
   Genes: Bacillus_cereus_FORC_005__.RAST.CDS.1059

9. succinate dehydrogenase (SUCD1), EC 1.3.5.2
   FAD + Succinate <-> FADH2 + Fumarate  (cytosol)
   Genes: Bacillus_cereus_FORC_005__.RAST.CDS.4483 and Bacillus_cereus_FORC_005__.RAST.CDS.4481 and Bacillus_cereus_FORC_005__.RAST.CDS.4482

10. fumarate reductase (FRD2), EC 1.3.99.1
   Fumarate + Menaquinol 8 -> Menaquinone 8 + Succinate  (cytosol)
   Genes: Bacillus_cereus_FORC_005__.RAST.CDS.4482 or unknown genes and Bacillus_cereus_FORC_005__.RAST.CDS.4483 and unknown genes or (Bacillus_cereus_FORC_005__.RAST.CDS.4481 and Bacillus_cereus_FORC_005__.RAST.CDS.4482)

11. Malate dehydrogenase (menaquinone 8 as acceptor) (MDH3), EC 1.1.5.4
   L-malate + Menaquinone 8 -> Menaquinol 8 + Oxaloacetate  (cytosol)
   Genes: Bacillus_cereus_FORC_005__.RAST.CDS.2946

12. Malate Dehydrogenase (MDH), EC 1.1.1.299, 1.1.1.37
   L-malate + NAD+ <-> H+ + NADH + Oxaloacetate  (cytosol)
   Genes: Bacillus_cereus_FORC_005__.RAST.CDS.4558

13. Oxaloacetate synthase, reversible (OAASr), EC 2.3.3.1, 2.3.3.3, 4.1.3.7
   Citrate + CoA + H+ <-> Acetyl-CoA + H2O + Oxaloacetate  (cytosol)
   Genes: Bacillus_cereus_FORC_005__.RAST.CDS.4560

14. phosphoenolpyruvate carboxykinase (PPCK), EC 4.1.1.49
   ATP + Oxaloacetate -> ADP + CO2 + Phosphoenolpyruvate  (cytosol)
   Genes: Bacillus_cereus_FORC_005__.RAST.CDS.4732

15. succinate dehydrogenase (irreversible) (SUCDi), EC 1.3.5.2
   Ubiquinone-8 + Succinate -> Fumarate + Ubiquinol-8  (cytosol)
   Genes: Bacillus_cereus_FORC_005__.RAST.CDS.4482 or unknown genes and Bacillus_cereus_FORC_005__.RAST.CDS.4483 and unknown gene) or (Bacillus_cereus_FORC_005__.RAST.CDS.4481 and Bacillus_cereus_FORC_005__.RAST.CDS.4482)

16. fumarate reductase (FRD3), EC 1.3.99.1
   2-Demethylmenaquinol 8 + Fumarate -> 2-Demethylmenaquinone 8 + Succinate  (cytosol)
   Genes: Bacillus_cereus_FORC_005__.RAST.CDS.4482 or (Bacillus_cereus_FORC_005__.RAST.CDS.4483 and unknown genes or (Bacillus_cereus_FORC_005__.RAST.CDS.4482 and Bacillus_cereus_FORC_005__.RAST.CDS.4481)

17. succinyl-CoA synthetase (ADP-forming) (SUCOAS), EC 6.2.1.5
   ATP + CoA + Succinate <-> ADP + phosphate + Succinyl-CoA  (cytosol)
   Genes: Bacillus_cereus_FORC_005__.RAST.CDS.3802 and Bacillus_cereus_FORC_005__.RAST.CDS.3803

18. succinyl-CoA:enzyme N6-(dihydrolipoyl)lysine S-succinyltransferase, irreversible (r0556ci)
   dihydrolipoamide + Succinyl-CoA -> S-Succinyldihydrolipoamide + CoA  (cytosol)
   Genes: Bacillus_cereus_FORC_005__.RAST.CDS.1187

19. fumarate reductase (FRD7), EC 1.3.99.1
   Fumarate + Ubiquinol-8 -> Ubiquinone-8 + Succinate  (cytosol)

20. Fumarase (FUM), EC 4.2.1.2
   Fumarate + H2O <-> L-malate  (cytosol)
   Genes: Bacillus_cereus_FORC_005__.RAST.CDS.427 or Bacillus_cereus_FORC_005__.RAST.CDS.1667

21. (S)-Malate:FAD oxidoreductase, irreversible (MALFADOi)
   FAD + L-malate -> FADH2 + Oxaloacetate  (cytosol)
   Genes: Bacillus_cereus_FORC_005__.RAST.CDS.2946

22. Malate dehydrogenase (ubiquinone 8 as acceptor) (MDH2), EC 1.1.5.4
   L-malate + Ubiquinone-8 -> Oxaloacetate + Ubiquinol-8  (cytosol)
   Genes: Bacillus_cereus_FORC_005__.RAST.CDS.2946

23. malic enzyme (NAD) (ME1), EC 1.1.1.38
   L-malate + NAD+ -> CO2 + NADH + Pyruvate  (cytosol)
   Genes: Bacillus_cereus_FORC_005__.RAST.CDS.1759

24. Citrate Lyase (CITL), EC 4.1.3.6
   Citrate -> Acetate + Oxaloacetate  (cytosol)

25. succinate dehyrdogenase (SUCD4), EC 1.3.99.1
   FADH2 + Ubiquinone-8 <-> FAD + Ubiquinol-8  (cytosol)
   Genes: (Bacillus_cereus_FORC_005__.RAST.CDS.4481 and Bacillus_cereus_FORC_005__.RAST.CDS.4482) or Bacillus_cereus_FORC_005__.RAST.CDS.4483

Genes: Bacillus_cereus_FORC_005__.RAST.CDS.1188, Bacillus_cereus_FORC_005__.RAST.CDS.3579, Bacillus_cereus_FORC_005__.RAST.CDS.4482, Bacillus_cereus_FORC_005__.RAST.CDS.4483, Bacillus_cereus_FORC_005__.RAST.CDS.4481, Bacillus_cereus_FORC_005__.RAST.CDS.427, Bacillus_cereus_FORC_005__.RAST.CDS.1667, Bacillus_cereus_FORC_005__.RAST.CDS.1059, Bacillus_cereus_FORC_005__.RAST.CDS.2946, Bacillus_cereus_FORC_005__.RAST.CDS.4558, Bacillus_cereus_FORC_005__.RAST.CDS.1759, Bacillus_cereus_FORC_005__.RAST.CDS.4560, Bacillus_cereus_FORC_005__.RAST.CDS.3742, Bacillus_cereus_FORC_005__.RAST.CDS.3741, Bacillus_cereus_FORC_005__.RAST.CDS.4732, Bacillus_cereus_FORC_005__.RAST.CDS.3802, Bacillus_cereus_FORC_005__.RAST.CDS.3803, Bacillus_cereus_FORC_005__.RAST.CDS.1187